A KEGG organism pathway
Organism: Corynebacterium pyruviciproducens (Prokaryotes > Bacteria > Actinomycetota > Corynebacterium)
Derived from the reference map by orthology, which does not show that the pathway is active here.

Reactions
  UDP-glucose => UDP-glucuronate. UDP-glucose + H2O + 2 NAD+ <=> UDP-glucuronate + 2 NADH + 2 H+ (R00286, EC 1.1.1.22). Catalysed by UDPglucose 6-dehydrogenase: CYJ47_00590.
  beta-D-Glucuronoside => D-Glucuronate. H2O + beta-D-Glucuronoside <=> D-Glucuronate + Alcohol (R01478, EC 3.2.1.31). Catalysed by beta-glucuronidase: uidA (CYJ47_02680).
  Ascorbate => L-Ascorbate 6-phosphate. Protein N(pi)-phospho-L-histidine + Ascorbate <=> Protein histidine + L-Ascorbate 6-phosphate (R07671, EC 2.7.1.194). Catalysed by ascorbate PTS system EIIA or EIIAB component: CYJ47_12480; ascorbate PTS system EIIB component: CYJ47_12485.

This pathway is Ascorbate and aldarate metabolism - Corynebacterium pyruviciproducens.
KEGG pathway cpyr00053
Class: Metabolism > Carbohydrate metabolism
